Oxalate degradation in Mycobacterium parmense

Class: Metabolic intermediate degradation. Proteins placed by automatic annotation (unreviewed entries).

Sub-pathway: CO(2) and formate from oxalate
Step 1 of 2: formyl-CoA transferase (EC 2.8.3.16). Genes: frc (MPRM_51860, A0A7I7Z159)
  formyl-CoA + oxalate = oxalyl-CoA + formate [RHEA:16545]
